Organism: Cerasibacillus quisquiliarum. Proteins placed by automatic annotation (unreviewed entries).

Sub-pathway: (S)-malate from fumarate
Step 1 of 1: fumarate hydratase (EC 4.2.1.2). Genes: fumC (CQU01_09770, A0A511UVU5)
  (S)-malate = fumarate + H2O [RHEA:12460]

Sub-pathway: oxaloacetate from (S)-malate (quinone route)
Step 1 of 1: malate dehydrogenase (quinone) (EC 1.1.5.4). Genes: mqo (CQU01_11970, A0A511UWJ8)
  (S)-malate + a quinone = a quinol + oxaloacetate [RHEA:46012]

Sub-pathway: isocitrate from oxaloacetate
Step 1 of 2: citrate synthase (unknown stereospecificity) (EC 2.3.3.16); citrate (Si)-synthase (EC 2.3.3.1). Genes: citZ (CQU01_17370, A0A511UXZ4), CQU01_24940 (A0A511V023)
  oxaloacetate + acetyl-CoA + H2O = citrate + CoA + H(+) [RHEA:16845]
Step 2 of 2: aconitate hydratase (EC 4.2.1.3). Genes: citB (CQU01_07650, A0A511UVB9), CQU01_19510 (A0A511V1S8)
  citrate = D-threo-isocitrate [RHEA:10336]

Sub-pathway: succinate from succinyl-CoA (ligase route)
Step 1 of 1: succinate--CoA ligase (ADP-forming) (EC 6.2.1.5); succinate--CoA ligase (GDP-forming) (EC 6.2.1.4). Genes: sucD (CQU01_06530, A0A511UUY5), sucC (CQU01_06520, A0A511UV22)
  succinate + ATP + CoA = succinyl-CoA + ADP + phosphate [RHEA:17661]
  GTP + succinate + CoA = succinyl-CoA + GDP + phosphate [RHEA:22120]

Pathway: tricarboxylic acid cycle (carbohydrate metabolism) in Cerasibacillus quisquiliarum.
